Glycogen biosynthesis in Glonium stellatum

Class: Glycan biosynthesis. Proteins placed by automatic annotation (unreviewed entries).

Member: glycogen(starch) synthase (EC 2.4.1.11). Genes: AOQ84DRAFT_190373 (A0A8E2F6L5)
  [(1->4)-alpha-D-glucosyl](n) + UDP-alpha-D-glucose = [(1->4)-alpha-D-glucosyl](n+1) + UDP + H(+) [RHEA:18549]
Member: H(+)-transporting two-sector ATPase (EC 7.1.2.2). Genes: AOQ84DRAFT_439956 (A0A8E2F020)
  ATP + H2O + 4 H(+)(in) = ADP + phosphate + 5 H(+)(out) [RHEA:57720]
Other members. Genes: AOQ84DRAFT_281014 (A0A8E2JZ41)
